Protein homeostasis > protein quality control > smallHsp holdase chaperone activities
Lactuca sativa, MapMan bin assignment (PLAZA 5.0)

Identifier: 19.1.8
Parent bin: Protein homeostasis > protein quality control
Child terms with annotated genes: Protein homeostasis > protein quality control > smallHsp holdase chaperone activities > class-C-I protein (11); Protein homeostasis > protein quality control > smallHsp holdase chaperone activities > class-PX protein (1); Protein homeostasis > protein quality control > smallHsp holdase chaperone activities > class-P protein (1); Protein homeostasis > protein quality control > smallHsp holdase chaperone activities > class-ER protein (3); Protein homeostasis > protein quality control > smallHsp holdase chaperone activities > class-C-II protein (6); Protein homeostasis > protein quality control > smallHsp holdase chaperone activities > class-C-III protein (1); Protein homeostasis > protein quality control > smallHsp holdase chaperone activities > class-C-V protein (2); Protein homeostasis > protein quality control > smallHsp holdase chaperone activities > class-C-VI protein (1); Protein homeostasis > protein quality control > smallHsp holdase chaperone activities > class-M-I protein (2); Protein homeostasis > protein quality control > smallHsp holdase chaperone activities > class-M-II protein (1)

Protein homeostasis > protein quality control > smallHsp holdase chaperone activities > class-C-I protein (11):
- Lsat_1_v5_gn_2_28120
- Lsat_1_v5_gn_2_120040
- Lsat_1_v5_gn_2_28080
- Lsat_1_v5_gn_5_168220
- Lsat_1_v5_gn_8_72420
- Lsat_1_v5_gn_5_171121
- Lsat_1_v5_gn_2_120081
- Lsat_1_v5_gn_2_28000
- Lsat_1_v5_gn_2_120060
- Lsat_1_v5_gn_8_72460
- Lsat_1_v5_gn_2_28100

Protein homeostasis > protein quality control > smallHsp holdase chaperone activities > class-PX protein (1):
Lsat_1_v5_gn_3_65081

Protein homeostasis > protein quality control > smallHsp holdase chaperone activities > class-P protein (1):
- Lsat_1_v5_gn_8_4541

Protein homeostasis > protein quality control > smallHsp holdase chaperone activities > class-ER protein (3):
Lsat_1_v5_gn_8_130841, Lsat_1_v5_gn_9_81920, Lsat_1_v5_gn_9_82001

Protein homeostasis > protein quality control > smallHsp holdase chaperone activities > class-C-II protein (6):
Lsat_1_v5_gn_7_60201 Lsat_1_v5_gn_7_60240 Lsat_1_v5_gn_7_61001 Lsat_1_v5_gn_7_61041 Lsat_1_v5_gn_7_61061 Lsat_1_v5_gn_7_61081

Protein homeostasis > protein quality control > smallHsp holdase chaperone activities > class-C-III protein (1):
- Lsat_1_v5_gn_5_136741

Protein homeostasis > protein quality control > smallHsp holdase chaperone activities > class-C-V protein (2):
Lsat_1_v5_gn_7_17661 Lsat_1_v5_gn_4_59740

Protein homeostasis > protein quality control > smallHsp holdase chaperone activities > class-C-VI protein (1):
- Lsat_1_v5_gn_7_108120

Protein homeostasis > protein quality control > smallHsp holdase chaperone activities > class-M-I protein (2):
Lsat_1_v5_gn_6_91340, Lsat_1_v5_gn_3_481

Protein homeostasis > protein quality control > smallHsp holdase chaperone activities > class-M-II protein (1):
Lsat_1_v5_gn_1_33281
